One subsystem of AGORA2 Escherichia coli Mt1B1, a genome-scale metabolic model of Escherichia coli Mt1B1, version 2.01: 3 reactions and 1 gene.

reaction | equation | compartment | EC | gene rule | PMID
Myo-Inositol 1-Phosphatase | H2O + 1D-myo-inositol 1-phosphate(2-) => myo-inositol + phosphate | cytosol | 3.1.3.25 | Escherichia_coli_Mt1B1__.RAST.CDS.2158 | -
Myo-Inositol 3-Phosphatase | H2O + 1D-myo-inositol 3-phosphate(2-) => myo-inositol + phosphate | cytosol | 3.1.3.25 | Escherichia_coli_Mt1B1__.RAST.CDS.2158 | -
Myo-Inositol 4-Phosphatase | H2O + 1D-myo-inositol 4-phosphate(2-) => myo-inositol + phosphate | cytosol | 3.1.3.25 | Escherichia_coli_Mt1B1__.RAST.CDS.2158 | -

Subsystem: Inositol phosphate metabolism